L-histidine degradation into L-glutamate in Bradyrhizobium uaiense

Class: Amino-acid degradation. Proteins placed by automatic annotation (unreviewed entries).

Sub-pathway: N-formimidoyl-L-glutamate from L-histidine
Step 1 of 3: histidine ammonia-lyase (EC 4.3.1.3). Genes: hutH (FNJ47_12095, A0A6P1BDF9)
  L-histidine = trans-urocanate + NH4(+) [RHEA:21232]
Step 2 of 3: urocanate hydratase (EC 4.2.1.49). Genes: hutU (FNJ47_12100, A0A6P1BDP0)
  4-imidazolone-5-propanoate = trans-urocanate + H2O [RHEA:13101]
Step 3 of 3: imidazolonepropionase (EC 3.5.2.7). Genes: hutI (FNJ47_12090, A0A6P1BDS7)
  4-imidazolone-5-propanoate + H2O = N-formimidoyl-L-glutamate [RHEA:23660]
